Protein glycosylation in Lichtheimia corymbifera JMRC:FSU:9682

Class: Protein modification. Proteins placed by automatic annotation (unreviewed entries).

Member: UDP-N-acetylglucosamine--dolichyl-phosphate N-acetylglucosaminephosphotransferase (EC 2.7.8.15). Genes: LCOR_01215.1 (A0A068RH31)
  a di-trans,poly-cis-dolichyl phosphate + UDP-N-acetyl-alpha-D-glucosamine = an N-acetyl-alpha-D-glucosaminyl-diphospho-di-trans,poly-cis-dolichol + UMP [RHEA:13289]
Member: dolichyldiphosphatase (EC 3.6.1.43). Genes: LCOR_02640.1 (A0A068RPS5)
  a di-trans,poly-cis-dolichyl diphosphate + H2O = a di-trans,poly-cis-dolichyl phosphate + phosphate + H(+) [RHEA:14385]
Member: dolichyl-phosphate-mannose--protein mannosyltransferase (EC 2.4.1.109). Genes: LCOR_05826.1 (A0A068RXZ1), LCOR_06910.1 (A0A068S0K4), LCOR_10885.1 (A0A068SE39), LCOR_11399.1 (A0A068SIR5)
  a di-trans,poly-cis-dolichyl beta-D-mannosyl phosphate + L-seryl-[protein] = 3-O-(alpha-D-mannosyl)-L-seryl-[protein] + a di-trans,poly-cis-dolichyl phosphate + H(+) [RHEA:17377]
  a di-trans,poly-cis-dolichyl beta-D-mannosyl phosphate + L-threonyl-[protein] = 3-O-(alpha-D-mannosyl)-L-threonyl-[protein] + a di-trans,poly-cis-dolichyl phosphate + H(+) [RHEA:53396]
Member: dolichyl-phosphate beta-D-mannosyltransferase (EC 2.4.1.83). Genes: LCOR_01259.1 (A0A068RIT1)
  a di-trans,poly-cis-dolichyl phosphate + GDP-alpha-D-mannose = a di-trans,poly-cis-dolichyl beta-D-mannosyl phosphate + GDP [RHEA:21184]
Member: dolichyl-diphosphooligosaccharide--protein glycotransferase (EC 2.4.99.18). Genes: LCOR_09454.1 (A0A068S8I2)
  a di-trans,poly-cis-dolichyl diphosphooligosaccharide + L-asparaginyl-[protein] = N(4)-(oligosaccharide-(1->4)-N-acetyl-beta-D-glucosaminyl-(1->4)-N-acetyl-beta-D-glucosaminyl)-L-asparaginyl-[protein] + a di-trans,poly-cis-dolichyl diphosphate + H(+) [RHEA:22980]
Member: GDP-Man:Man1GlcNAc2-PP-dolichol alpha-1,3-mannosyltransferase (EC 2.4.1.132); GDP-Man:Man2GlcNAc2-PP-dolichol alpha-1,6-mannosyltransferase (EC 2.4.1.257). Genes: LCOR_00086.1 (A0A068REZ0)
  a beta-D-Man-(1->4)-beta-D-GlcNAc-(1->4)-alpha-D-GlcNAc-diphospho-di-trans,poly-cis-dolichol + GDP-alpha-D-mannose = an alpha-D-Man-(1->3)-beta-D-Man-(1->4)-beta-D-GlcNAc-(1->4)-alpha-D-GlcNAc-diphospho-di-trans,poly-cis-dolichol + GDP + H(+) [RHEA:29515]
  an alpha-D-Man-(1->3)-beta-D-Man-(1->4)-beta-D-GlcNAc-(1->4)-alpha-D-GlcNAc-diphospho-di-trans,poly-cis-dolichol + GDP-alpha-D-mannose = an alpha-D-Man-(1->3)-[alpha-D-Man-(1->6)]-beta-D-Man-(1->4)-beta-D-GlcNAc-(1->4)-alpha-D-GlcNAc-diphospho-di-trans,poly-cis-dolichol + GDP + H(+) [RHEA:29519]
Member: GDP-Man:Man3GlcNAc2-PP-dolichol alpha-1,2-mannosyltransferase (EC 2.4.1.131). Genes: LCOR_06261.1 (A0A068S1I8)
  an alpha-D-Man-(1->3)-[alpha-D-Man-(1->6)]-beta-D-Man-(1->4)-beta-D-GlcNAc-(1->4)-alpha-D-GlcNAc-diphospho-di-trans,poly-cis-dolichol + 2 GDP-alpha-D-mannose = an alpha-D-Man-(1->2)-alpha-D-Man-(1->2)-alpha-D-Man-(1->3)-[alpha-D-Man-(1->6)]-beta-D-Man-(1->4)-beta-D-GlcNAc-(1->4)-alpha-D-GlcNAc-diphospho-di-trans,poly-cis-dolichol + 2 GDP + 2 H(+) [RHEA:29523]
Member: dolichyl-P-Man:Man5GlcNAc2-PP-dolichol alpha-1,3-mannosyltransferase (EC 2.4.1.258). Genes: LCOR_07671.1 (A0A068S3T8)
  an alpha-D-Man-(1->2)-alpha-D-Man-(1->2)-alpha-D-Man-(1->3)-[alpha-D-Man-(1->6)]-beta-D-Man-(1->4)-beta-D-GlcNAc-(1->4)-alpha-D-GlcNAc-diphospho-di-trans,poly-cis-dolichol + a di-trans,poly-cis-dolichyl beta-D-mannosyl phosphate = an alpha-D-Man-(1->2)-alpha-D-Man-(1->2)-alpha-D-Man-(1->3)-[alpha-D-Man-(1->3)-alpha-D-Man-(1->6)]-beta-D-Man-(1->4)-beta-D-GlcNAc-(1->4)-alpha-D-GlcNAc-diphospho-di-trans,poly-cis-dolichol + a di-trans,poly-cis-dolichyl phosphate + H(+) [RHEA:29527]
Member: dolichyl-P-Man:Man7GlcNAc2-PP-dolichol alpha-1,6-mannosyltransferase (EC 2.4.1.260). Genes: LCOR_08984.1 (A0A068SA33)
  an alpha-D-Man-(1->2)-alpha-D-Man-(1->2)-alpha-D-Man-(1->3)-[alpha-D-Man-(1->2)-alpha-D-Man-(1->3)-alpha-D-Man-(1->6)]-beta-D-Man-(1->4)-beta-D-GlcNAc-(1->4)-alpha-D-GlcNAc-diphospho-di-trans,poly-cis-dolichol + a di-trans,poly-cis-dolichyl beta-D-mannosyl phosphate = an alpha-D-Man-(1->2)-alpha-D-Man-(1->2)-alpha-D-Man-(1->3)-[alpha-D-Man-(1->2)-alpha-D-Man-(1->3)-[alpha-D-Man-(1->6)]-alpha-D-Man-(1->6)]-beta-D-Man-(1->4)-beta-D-GlcNAc-(1->4)-alpha-D-GlcNAc-diphospho-di-trans,poly-cis-dolichol + a di-trans,poly-cis-dolichyl phosphate + H(+) [RHEA:29535]
Member: dolichyl-P-Glc:Glc1Man9GlcNAc2-PP-dolichol alpha-1,3-glucosyltransferase (EC 2.4.1.265). Genes: LCOR_00285.1 (A0A068REF2)
  an alpha-D-Glc-(1->3)-alpha-D-Man-(1->2)-alpha-D-Man-(1->2)-alpha-D-Man-(1->3)-[alpha-D-Man-(1->2)-alpha-D-Man-(1->3)-[alpha-D-Man-(1->2)-alpha-D-Man-(1->6)]-alpha-D-Man-(1->6)]-beta-D-Man-(1->4)-beta-D-GlcNAc-(1->4)-alpha-D-GlcNAc-diphospho-di-trans,poly-cis-dolichol + a di-trans,poly-cis-dolichyl beta-D-glucosyl phosphate = an alpha-D-Glc-(1->3)-alpha-D-Glc-(1->3)-alpha-D-Man-(1->2)-alpha-D-Man-(1->2)-alpha-D-Man-(1->3)-[alpha-D-Man-(1->2)-alpha-D-Man-(1->3)-[alpha-D-Man-(1->2)-alpha-D-Man-(1->6)]-alpha-D-Man-(1->6)]-beta-D-Man-(1->4)-beta-D-GlcNAc-(1->4)-alpha-D-GlcNAc-diphospho-di-trans,poly-cis-dolichol + a di-trans,poly-cis-dolichyl phosphate + H(+) [RHEA:31307]
Member: ditrans,polycis-polyprenyl diphosphate synthase [(2E,6E)-farnesyl diphosphate specific] (EC 2.5.1.87). Genes: LCOR_00769.1 (A0A068RHA5)
  n isopentenyl diphosphate + (2E,6E)-farnesyl diphosphate = a di-trans,poly-cis-polyprenyl diphosphate + n diphosphate [RHEA:53008]
Member: dolichyl-phosphate-mannose--protein mannosyltransferase (EC 2.4.1.109). Genes: LCOR_02013.1 (A0A068RKX7), LCOR_09761.1 (A0A068S9C0)
  a di-trans,poly-cis-dolichyl beta-D-mannosyl phosphate + L-threonyl-[protein] = 3-O-(alpha-D-mannosyl)-L-threonyl-[protein] + a di-trans,poly-cis-dolichyl phosphate + H(+) [RHEA:53396]
  a di-trans,poly-cis-dolichyl beta-D-mannosyl phosphate + L-seryl-[protein] = 3-O-(alpha-D-mannosyl)-L-seryl-[protein] + a di-trans,poly-cis-dolichyl phosphate + H(+) [RHEA:17377]
Other members. Genes: LCOR_01252.1 (A0A068RIK8), LCOR_02527.1 (A0A068RKY5), LCOR_02511.1 (A0A068RLE0), LCOR_02802.1 (A0A068RLV2), LCOR_02609.1 (A0A068RMT4), LCOR_04028.1 (A0A068RUG4), LCOR_04789.1 (A0A068RUR4), LCOR_05161.1 (A0A068RUZ4), LCOR_05827.1 (A0A068S056), LCOR_07543.1 (A0A068S2D4), LCOR_08091.1 (A0A068S4B1), LCOR_07596.1 (A0A068S5Q3), LCOR_09361.1 (A0A068S9K3), LCOR_06101.1 (A0A068SBE0), LCOR_10659.1 (A0A068SBV3), LCOR_11383.1 (A0A068SHA2)
